MapMan bin: Nutrient uptake > metal homeostasis > iron
Species: Glycine max
Database: MapMan bin assignment (PLAZA 5.0)
Identifier: 25.4.2
Parent bin: Nutrient uptake > metal homeostasis
Child terms with annotated genes: Nutrient uptake > metal homeostasis > iron > regulation (62); Nutrient uptake > metal homeostasis > iron > chelation-based strategy uptake (23); Nutrient uptake > metal homeostasis > iron > iron storage (15); Nutrient uptake > metal homeostasis > iron > long-distance iron transport (19)

Nutrient uptake > metal homeostasis > iron > regulation (62):
- BHLH300 (bHLH transcription factor bHLH300)
- BHLH320 (bHLH transcription factor bHLH320)
- BHLH56 (basic helix-loop-helix transcription factor)
- BHLH57 (bHLH transcription factor)
- BHLH59 (basic helix-loop-helix transcription factor bHLH59)
- Glyma.12G196700
- Glyma.18G246100
- Glyma.19G132500
- LOC100776539 (transcription factor bHLH25)
- LOC100776832 (zinc finger protein BRUTUS)
- LOC100777846 (transcription factor bHLH18)
- LOC100778376 (transcription factor bHLH18)
- LOC100778916 (transcription factor bHLH25)
- LOC100782436 (transcription factor bHLH47-like)
- LOC100783072 (zinc finger protein BRUTUS)
- LOC100783561 (transcription factor bHLH25)
- LOC100783689 (bHLH transcription factor)
- LOC100785572 (transcription factor bHLH25)
- LOC100786209 (transcription factor bHLH18)
- LOC100787583 (transcription factor bHLH104)
- LOC100787596 (transcription factor bHLH18)
- LOC100788128 (transcription factor bHLH18)
- LOC100788858 (transcription factor ILR3)
- LOC100789655 (transcription factor bHLH104)
- LOC100790824 (transcription factor bHLH25-like)
- LOC100790993 (transcription factor ILR3)
- LOC100791354 (zinc finger protein BRUTUS)
- LOC100791810 (transcription factor bHLH25)
- LOC100794354 (transcription factor bHLH25)
- LOC100795184 (transcription factor bHLH25-like)
- LOC100798011 (transcription factor bHLH18)
- LOC100798018 (transcription factor bHLH25)
- LOC100799087 (transcription factor bHLH25-like)
- LOC100799262 (transcription factor bHLH19)
- LOC100801725 (zinc finger protein BRUTUS)
- LOC100801742 (transcription factor ILR3)
- LOC100802862 (transcription factor bHLH18)
- LOC100803002 (zinc finger protein BRUTUS)
- LOC100803143 (transcription factor bHLH115)
- LOC100803386 (transcription factor bHLH18)
- LOC100804250 (transcription factor bHLH121)
- LOC100806078 (transcription factor NAI1)
- LOC100808003 (transcription factor bHLH25)
- LOC100808355 (transcription factor bHLH25)
- LOC100808803 (transcription factor ILR3)
- LOC100809223 (transcription factor bHLH18)
- LOC100809240 (transcription factor bHLH47)
- LOC100809351 (transcription factor bHLH19)
- LOC100809422 (transcription factor bHLH18)
- LOC100809888 (transcription factor bHLH25)
- LOC100809956 (transcription factor NAI1)
- LOC100813088 (transcription factor ILR3-like)
- LOC100815351 (transcription factor bHLH18)
- LOC100815491 (transcription factor bHLH18)
- LOC100816024 (transcription factor bHLH18)
- LOC100816551 (transcription factor bHLH18)
- LOC100817000 (transcription factor bHLH121-like)
- LOC100818281 (transcription factor bHLH121)
- LOC100818334 (transcription factor NAI1)
- LOC102664895 (RING-H2 finger protein ATL56)
- LOC102670430 (RING-H2 finger protein ATL56)
- LOC106799528 (transcription factor MYC4)

Nutrient uptake > metal homeostasis > iron > chelation-based strategy uptake (23):
F6'H1, LOC100527581, LOC100775553, LOC100777556, LOC100782700, LOC100785643, LOC100791307, LOC100791835, LOC100794250, LOC100795669, LOC100797196, LOC100799897, LOC100800013, LOC100803306, LOC100803630, LOC100803722, LOC100807763, LOC100810191, LOC100814069, LOC100814953, LOC100819726, LOC100820417, YSL1

Nutrient uptake > metal homeostasis > iron > iron storage (15):
- SFERH-2 (ferritin)
- LOC100778273 (ferritin-2, chloroplastic)
- SFERH-4 (ferritin)
- LOC547698 (ferritin)
- SFERH-3 (ferritin)
- LOC100793585 (vacuolar iron transporter 1)
- H-1 (ferritin light chain)
- Glyma.05G095400
- LOC100781581 (ferritin-3, chloroplastic)
- LOC100807031 (protein TIC 21, chloroplastic)
- LOC100810000 (ferritin-3, chloroplastic-like)
- LOC100775427 (uncharacterized LOC100775427)
- LOC100776858 (vacuolar iron transporter 1)
- LOC100814227 (vacuolar iron transporter 1)
- FER2-1 (ferritin)

Nutrient uptake > metal homeostasis > iron > long-distance iron transport (19):
- Glyma.10G203600
- FRD3a (ferric reductase defective 3a)
- FRD3b (ferric reductase defective 3b)
- LOC100789302 (hippocampus abundant transcript-like protein 1)
- MATE (aluminum-activated citrate transporter)
- LOC100792203 (MATE family protein)
- LOC100793925 (protein DETOXIFICATION 43)
- LOC100789917 (hippocampus abundant transcript-like protein 1)
- MATE13 (citrate-proton symporter)
- LOC100799551 (tetracycline resistance protein, class H)
- LOC100803054 (hippocampus abundant transcript-like protein 1)
- LOC100780165 (protein DETOXIFICATION 42)
- LOC100810327 (protein DETOXIFICATION 42)
- LOC100813172 (solute carrier family 40 member 1)
- LOC100805770 (hippocampus abundant transcript-like protein 1)
- Glyma.20G186933
- LOC100802561 (solute carrier family 40 member 2)
- LOC100793398 (protein DETOXIFICATION 43)
- LOC121172699 (uncharacterized LOC121172699)
